Purine metabolism in Nocardiopsis listeri NBRC 13360
Subsystem of EMBL GEMs Nocardiopsis listeri NBRC 13360, a genome-scale metabolic model of Nocardiopsis listeri NBRC 13360. It holds 3 reactions and 3 genes.
The model file names no subsystems; reactions are grouped by the subsystem or pathway that their identifiers have in BiGG, VMH, KEGG or MetaCyc, so a group may be only a fragment of its pathway.

- Allantoin [extracellular space] + H+ [extracellular space] ⇌ Allantoin [cytosol] + H+ [cytosol]. Allantoin transport in via proton symport, encoded by WP_067597923.1.
- Guanosine + H2O → Guanine + D-Ribose in the cytosol. Gnnuc (EC 3.2.2.8), encoded by WP_067600215.1.
- ATP + IDP → ADP + ITP in the cytosol. Nucleoside diphosphate kinase  ATPIDP (EC 2.7.4.6), encoded by WP_067602072.1.

Genes: WP_067597923.1, WP_067600215.1, WP_067602072.1